Haemophilus influenzae NML-Hia-1
================================

Carbohydrate-active enzymes of this genome, by CAZy family (locus or protein name [GenBank protein]).
Taxonomy ID: 727
Lineage: cellular organisms; Bacteria; Pseudomonadati; Pseudomonadota; Gammaproteobacteria; Pasteurellales; Pasteurellaceae; Haemophilus
Glycoside Hydrolases (GH) in 11 proteins; GlycosylTransferases (GT) in 29 proteins; Carbohydrate Esterases (CE) in 2 proteins; Carbohydrate-Binding Modules (CBM) in 4 proteins

GH3
  BG256_06950 [AOZ67499.1]
GH19
  BG256_00400 [AOZ66323.1]
GH23
  BG256_05940 [AOZ67308.1]
  BG256_06295 [AOZ67373.1]
  BG256_03190 [AOZ66815.1]
GH31
  BG256_02180 [AOZ66643.1]
GH77
  BG256_00715 [AOZ66374.1]
GH102
  BG256_02535 [AOZ66699.1]
GHnc
  BG256_04290 [AOZ67016.1]
GT2
  BG256_05200 [AOZ67183.1]
  BG256_01055 [AOZ66437.1]
  BG256_01625 [AOZ66542.1]
  BG256_01620 [AOZ66541.1]
  BG256_07265 [AOZ67559.1]
GT4
  BG256_01635 [AOZ66544.1]
  BG256_04735 [AOZ67104.1]
GT5
  BG256_00695 [AOZ67868.1]
GT8
  BG256_03285 [AOZ67882.1]
GT9
  BG256_07725 [AOZ67648.1]
  BG256_04605 [AOZ67078.1]
  BG256_03300 [AOZ66832.1]
GT19
  BG256_07510 [AOZ67607.1]
GT25
  BG256_04745 [AOZ67106.1]
  BG256_01630 [AOZ66543.1]
  BG256_05970 [AOZ67311.1]
GT28
  BG256_07880 [AOZ67679.1]
GT30
  BG256_05195 [AOZ67182.1]
GT35
  BG256_00690 [AOZ66371.1]
GT42
  BG256_03760 [AOZ66916.1]
  BG256_06490 [AOZ67410.1]
GT51
  BG256_06305 [AOZ67375.1]
  BG256_01775 [AOZ66569.1]
  BG256_04195 [AOZ67000.1]
GT52
  BG256_01640 [AOZ66545.1]
GT107+GT107
  BG256_07255 [AOZ67557.1]
  BG256_07320 [AOZ67569.1]
GT119
  BG256_07875 [AOZ67678.1]
  BG256_02060 [AOZ66620.1]
CE9
  BG256_02645 [AOZ66715.1]
CE11
  BG256_07910 [AOZ67685.1]
CBM48+GH13
  BG256_00710 [AOZ66373.1]
  BG256_00705 [AOZ66372.1]
CBM50
  BG256_05470 [AOZ67230.1]
CBM50+CBM50
  BG256_02245 [AOZ66655.1]